# Protein translocation > nucleus > nucleocytoplasmic transport > nuclear pore complex (NPC) > outer ring > scaffold nucleoporin (ALADIN)

Organism: Allium sativum
Source: MapMan bin assignment (PLAZA 5.0)

Genes assigned to this bin (2):
- Asa2G03392
- Asa8G03363

Identifier: 23.5.1.1.1.8
Parent bin: Protein translocation > nucleus > nucleocytoplasmic transport > nuclear pore complex (NPC) > outer ring
